Glycolysis in Bacillus yapensis

Class: Carbohydrate degradation. Proteins placed by automatic annotation (unreviewed entries).

Sub-pathway: D-glyceraldehyde 3-phosphate and glycerone phosphate from D-glucose
Step 2 of 4: glucose-6-phosphate isomerase (EC 5.3.1.9). Genes: pgi (EKG37_20990, A0A431VTK7), pgi (EKG37_00215, A0A431WK74)
  alpha-D-glucose 6-phosphate = beta-D-fructose 6-phosphate [RHEA:11816]
Step 3 of 4: 6-phosphofructokinase (EC 2.7.1.11). Genes: pfkA (EKG37_15130, A0A431W2G1), EKG37_03515 (A0A431WKI2)
  beta-D-fructose 6-phosphate + ATP = beta-D-fructose 1,6-bisphosphate + ADP + H(+) [RHEA:16109]

Sub-pathway: D-glyceraldehyde 3-phosphate from glycerone phosphate
Step 1 of 1: triose-phosphate isomerase (EC 5.3.1.1). Genes: tpiA (EKG37_01395, A0A431WLH3)
  D-glyceraldehyde 3-phosphate = dihydroxyacetone phosphate [RHEA:18585]

Sub-pathway: pyruvate from D-glyceraldehyde 3-phosphate
Step 2 of 5: phosphoglycerate kinase (EC 2.7.2.3). Genes: pgk (EKG37_01400, A0A431WL86)
  (2R)-3-phosphoglycerate + ATP = (2R)-3-phospho-glyceroyl phosphate + ADP [RHEA:14801]
Step 3 of 5: phosphoglycerate mutase (2,3-diphosphoglycerate-dependent) (EC 5.4.2.11); phosphoglycerate mutase (2,3-diphosphoglycerate-independent) (EC 5.4.2.12). Genes: gpmI (EKG37_01390, A0A431WKV1)
  (2R)-2-phosphoglycerate = (2R)-3-phosphoglycerate [RHEA:15901]
Step 4 of 5: phosphopyruvate hydratase (EC 4.2.1.11). Genes: eno (EKG37_01385, A0A3S0K5U8)
  (2R)-2-phosphoglycerate = phosphoenolpyruvate + H2O [RHEA:10164]
Step 5 of 5: pyruvate kinase (EC 2.7.1.40). Genes: pyk (EKG37_15135, A0A431W2H1)
  pyruvate + ATP = phosphoenolpyruvate + ADP + H(+) [RHEA:18157]
